Citric acid cycle in Aeromonas hydrophila RB AH
Subsystem of AGORA2 Aeromonas hydrophila RB AH, a genome-scale metabolic model of Aeromonas hydrophila RB AH, version 2.01. It holds 20 reactions and 23 genes.

1. aconitase (half-reaction A, Citrate hydro-lyase) (ACONTa), EC 4.2.1.3
   Citrate <=> cis-Aconitate + Water  (cytosol)
   Genes: Aeromonas_hydrophila_RB_AH__.RAST.CDS.4555 or (Aeromonas_hydrophila_RB_AH__.RAST.CDS.4555 and unknown gene)
   MetaNetX MNXR443

2. aconitase (half-reaction B, Isocitrate hydro-lyase) (ACONTb), EC 4.2.1.3
   cis-Aconitate + Water <=> Isocitrate  (cytosol)
   Genes: Aeromonas_hydrophila_RB_AH__.RAST.CDS.4555 or (Aeromonas_hydrophila_RB_AH__.RAST.CDS.4555 and unknown gene)
   MetaNetX MNXR30609

3. isocitrate dehydrogenase NAD irreversible (ICDHxi)
   Isocitrate + Nicotinamide adenine dinucleotide => 2-Oxoglutarate + Carbon dioxide + Nicotinamide adenine dinucleotide - reduced  (cytosol)
   Genes: Aeromonas_hydrophila_RB_AH__.RAST.CDS.2866

4. isocitrate dehydrogenase (NADP) (ICDHyr), EC 1.1.1.42
   Isocitrate + Nicotinamide adenine dinucleotide phosphate <=> 2-Oxoglutarate + Carbon dioxide + Nicotinamide adenine dinucleotide phosphate - reduced  (cytosol)

5. 2-oxoglutarate dehydrogenase (r0163c), EC 1.2.4.2
   2-Oxoglutarate + proton + Thiamine diphosphate => 3-Carboxy-1-hydroxypropyl-ThPP + Carbon dioxide  (cytosol)
   Genes: Aeromonas_hydrophila_RB_AH__.RAST.CDS.1302
   MetaNetX MNXR70375

6. 3-Carboxy-1-hydroxypropyl-ThPP:lipoamide (3CARLPDH), EC 1.2.4.2
   3-Carboxy-1-hydroxypropyl-ThPP + lipoamide <=> S-Succinyldihydrolipoamide + Thiamine diphosphate  (cytosol)
   Genes: Aeromonas_hydrophila_RB_AH__.RAST.CDS.1302
   MetaNetX MNXR79613

7. Isocitrate lyase (ICL), EC 4.1.3.1
   Isocitrate => glyoxylate + Succinate  (cytosol)
   Genes: Aeromonas_hydrophila_RB_AH__.RAST.CDS.747
   MetaNetX MNXR31733

8. succinate dehydrogenase (SUCD1), EC 1.3.5.2
   Flavin adenine dinucleotide oxidized + Succinate <=> Flavin adenine dinucleotide reduced + Fumarate  (cytosol)
   Genes: Aeromonas_hydrophila_RB_AH__.RAST.CDS.1298 or Aeromonas_hydrophila_RB_AH__.RAST.CDS.1299 or (unknown gene and (Aeromonas_hydrophila_RB_AH__.RAST.CDS.342 or Aeromonas_hydrophila_RB_AH__.RAST.CDS.1300) and (Aeromonas_hydrophila_RB_AH__.RAST.CDS.1301 or Aeromonas_hydrophila_RB_AH__.RAST.CDS.341)) or Aeromonas_hydrophila_RB_AH__.RAST.CDS.338 or Aeromonas_hydrophila_RB_AH__.RAST.CDS.340
   MetaNetX MNXR82874

9. fumarate reductase (FRD2), EC 1.3.99.1
   Fumarate + Menaquinol 8 => Menaquinone 8 + Succinate  (cytosol)
   Genes: (Aeromonas_hydrophila_RB_AH__.RAST.CDS.342 or Aeromonas_hydrophila_RB_AH__.RAST.CDS.1300) or (Aeromonas_hydrophila_RB_AH__.RAST.CDS.340 and Aeromonas_hydrophila_RB_AH__.RAST.CDS.1299 and unknown genes and Aeromonas_hydrophila_RB_AH__.RAST.CDS.338 and Aeromonas_hydrophila_RB_AH__.RAST.CDS.1298) or ((Aeromonas_hydrophila_RB_AH__.RAST.CDS.341 or Aeromonas_hydrophila_RB_AH__.RAST.CDS.1301) and (Aeromonas_hydrophila_RB_AH__.RAST.CDS.1300 or Aeromonas_hydrophila_RB_AH__.RAST.CDS.342))
   MetaNetX MNXR26704

10. succinate dehydrogenase (irreversible) (SUCDi), EC 1.3.5.2
   Ubiquinone-8 + Succinate => Fumarate + Ubiquinol-8  (cytosol)
   Genes: (Aeromonas_hydrophila_RB_AH__.RAST.CDS.1300 or Aeromonas_hydrophila_RB_AH__.RAST.CDS.342) or (Aeromonas_hydrophila_RB_AH__.RAST.CDS.338 and Aeromonas_hydrophila_RB_AH__.RAST.CDS.1298 and Aeromonas_hydrophila_RB_AH__.RAST.CDS.340 and Aeromonas_hydrophila_RB_AH__.RAST.CDS.1299 and unknown genes or ((Aeromonas_hydrophila_RB_AH__.RAST.CDS.341 or Aeromonas_hydrophila_RB_AH__.RAST.CDS.1301) and (Aeromonas_hydrophila_RB_AH__.RAST.CDS.1300 or Aeromonas_hydrophila_RB_AH__.RAST.CDS.342))
   MetaNetX MNXR69008

11. fumarate reductase (FRD3), EC 1.3.99.1
   2-Demethylmenaquinol 8 + Fumarate => 2-Demethylmenaquinone 8 + Succinate  (cytosol)
   Genes: (Aeromonas_hydrophila_RB_AH__.RAST.CDS.342 or Aeromonas_hydrophila_RB_AH__.RAST.CDS.1300) or (Aeromonas_hydrophila_RB_AH__.RAST.CDS.340 and Aeromonas_hydrophila_RB_AH__.RAST.CDS.1299 and unknown genes and Aeromonas_hydrophila_RB_AH__.RAST.CDS.338 and Aeromonas_hydrophila_RB_AH__.RAST.CDS.1298) or ((Aeromonas_hydrophila_RB_AH__.RAST.CDS.341 or Aeromonas_hydrophila_RB_AH__.RAST.CDS.1301) and (Aeromonas_hydrophila_RB_AH__.RAST.CDS.1300 or Aeromonas_hydrophila_RB_AH__.RAST.CDS.342))
   MetaNetX MNXR69006

12. succinyl-CoA synthetase (ADP-forming) (SUCOAS), EC 6.2.1.5
   ATP + Coenzyme A + Succinate <=> ADP + hydrogenphosphate + Succinyl-CoA  (cytosol)
   Genes: Aeromonas_hydrophila_RB_AH__.RAST.CDS.1304 and Aeromonas_hydrophila_RB_AH__.RAST.CDS.1305
   MetaNetX MNXR4958

13. succinyl-CoA:enzyme N6-(dihydrolipoyl)lysine S-succinyltransferase, irreversible (r0556ci)
   dihydrolipoamide + Succinyl-CoA => S-Succinyldihydrolipoamide + Coenzyme A  (cytosol)
   Genes: Aeromonas_hydrophila_RB_AH__.RAST.CDS.1303

14. fumarate reductase (FRD7), EC 1.3.99.1
   Fumarate + Ubiquinol-8 => Ubiquinone-8 + Succinate  (cytosol)

15. Fumarase (FUM), EC 4.2.1.2
   Fumarate + Water <=> L-malate  (cytosol)
   Genes: Aeromonas_hydrophila_RB_AH__.RAST.CDS.1394 or Aeromonas_hydrophila_RB_AH__.RAST.CDS.248
   Rhea 12463; KEGG R01082; MetaNetX MNXR99705

16. Malate Dehydrogenase (MDH), EC 1.1.1.299, 1.1.1.37
   L-malate + Nicotinamide adenine dinucleotide <=> proton + Nicotinamide adenine dinucleotide - reduced + Oxaloacetate  (cytosol)
   Genes: Aeromonas_hydrophila_RB_AH__.RAST.CDS.3411
   Rhea 21435; KEGG R00342; MetaNetX MNXR101439

17. Oxaloacetate synthase, reversible (OAASr), EC 2.3.3.1, 2.3.3.3, 4.1.3.7
   Citrate + Coenzyme A + proton <=> Acetyl-CoA + Water + Oxaloacetate  (cytosol)
   Genes: Aeromonas_hydrophila_RB_AH__.RAST.CDS.1296
   MetaNetX MNXR1298

18. phosphoenolpyruvate carboxykinase (PPCK), EC 4.1.1.49
   ATP + Oxaloacetate => ADP + Carbon dioxide + Phosphoenolpyruvate  (cytosol)
   Genes: Aeromonas_hydrophila_RB_AH__.RAST.CDS.3512

19. malic enzyme (NAD) (ME1), EC 1.1.1.38
   L-malate + Nicotinamide adenine dinucleotide => Carbon dioxide + Nicotinamide adenine dinucleotide - reduced + Pyruvate  (cytosol)
   Genes: Aeromonas_hydrophila_RB_AH__.RAST.CDS.2771 or Aeromonas_hydrophila_RB_AH__.RAST.CDS.2733 or Aeromonas_hydrophila_RB_AH__.RAST.CDS.494
   MetaNetX MNXR3470

20. succinate dehyrdogenase (SUCD4), EC 1.3.99.1
   Flavin adenine dinucleotide reduced + Ubiquinone-8 <=> Flavin adenine dinucleotide oxidized + Ubiquinol-8  (cytosol)
   Genes: ((Aeromonas_hydrophila_RB_AH__.RAST.CDS.342 or Aeromonas_hydrophila_RB_AH__.RAST.CDS.1300) and (Aeromonas_hydrophila_RB_AH__.RAST.CDS.341 or Aeromonas_hydrophila_RB_AH__.RAST.CDS.1301)) or Aeromonas_hydrophila_RB_AH__.RAST.CDS.1298 or Aeromonas_hydrophila_RB_AH__.RAST.CDS.1299
   MetaNetX MNXR84240

Genes: Aeromonas_hydrophila_RB_AH__.RAST.CDS.1302, Aeromonas_hydrophila_RB_AH__.RAST.CDS.4555, Aeromonas_hydrophila_RB_AH__.RAST.CDS.342, Aeromonas_hydrophila_RB_AH__.RAST.CDS.1300, Aeromonas_hydrophila_RB_AH__.RAST.CDS.340, Aeromonas_hydrophila_RB_AH__.RAST.CDS.1299, Aeromonas_hydrophila_RB_AH__.RAST.CDS.338, Aeromonas_hydrophila_RB_AH__.RAST.CDS.1298, Aeromonas_hydrophila_RB_AH__.RAST.CDS.341, Aeromonas_hydrophila_RB_AH__.RAST.CDS.1301, Aeromonas_hydrophila_RB_AH__.RAST.CDS.1394, Aeromonas_hydrophila_RB_AH__.RAST.CDS.248, Aeromonas_hydrophila_RB_AH__.RAST.CDS.2866, Aeromonas_hydrophila_RB_AH__.RAST.CDS.747, Aeromonas_hydrophila_RB_AH__.RAST.CDS.3411, Aeromonas_hydrophila_RB_AH__.RAST.CDS.2771, Aeromonas_hydrophila_RB_AH__.RAST.CDS.2733, Aeromonas_hydrophila_RB_AH__.RAST.CDS.494, Aeromonas_hydrophila_RB_AH__.RAST.CDS.1296, Aeromonas_hydrophila_RB_AH__.RAST.CDS.3512, Aeromonas_hydrophila_RB_AH__.RAST.CDS.1304, Aeromonas_hydrophila_RB_AH__.RAST.CDS.1305, Aeromonas_hydrophila_RB_AH__.RAST.CDS.1303